Heme O biosynthesis in Streptomyces colonosanans

Class: Porphyrin-containing compound metabolism. Proteins placed by automatic annotation (unreviewed entries).

Sub-pathway: heme O from protoheme
Step 1 of 1: heme o synthase (EC 2.5.1.141). Genes: ctaB (BIV24_20990, A0A1S2P608)
  heme b + (2E,6E)-farnesyl diphosphate + H2O = Fe(II)-heme o + diphosphate [RHEA:28070]
